Organism: Clostridium manihotivorum. Proteins placed by automatic annotation (unreviewed entries).

Member: pyridoxal 5'-phosphate synthase (glutamine hydrolyzing) (EC 4.3.3.6). Genes: pdxS (C1I91_23840, A0A410DZE2)
  aldehydo-D-ribose 5-phosphate + D-glyceraldehyde 3-phosphate + L-glutamine = pyridoxal 5'-phosphate + L-glutamate + phosphate + 3 H2O + H(+) [RHEA:31507]
Member: pyridoxal 5'-phosphate synthase (glutamine hydrolyzing) (EC 4.3.3.6); glutaminase (EC 3.5.1.2). Genes: pdxT (C1I91_23835, A0A410DZE9)
  aldehydo-D-ribose 5-phosphate + D-glyceraldehyde 3-phosphate + L-glutamine = pyridoxal 5'-phosphate + L-glutamate + phosphate + 3 H2O + H(+) [RHEA:31507]
  L-glutamine + H2O = L-glutamate + NH4(+) [RHEA:15889]

Pathway: pyridoxal 5'-phosphate biosynthesis (cofactor biosynthesis) in Clostridium manihotivorum.
